Path2Models BMID000000142228: Pyruvate metabolism
Organism: Gordonia sp. KTR9
37 reactions and 60 genes.
The model assigns no subsystems; reactions are grouped by the KEGG pathway of their KEGG reaction, so a group may be only a fragment of its pathway. Arrows are two-way because the pipeline did not curate directions.

1. Acetyl-CoA:acetyl-CoA C-acetyltransferase, EC 2.3.1.16, 2.3.1.9
   CoA + acetoacetyl-CoA(4-) <=> 2 acetyl-CoA(4-)  (intracellular)
   Genes: KTR9_0566 or KTR9_1441 or KTR9_1543 or KTR9_1591 or KTR9_1885 or KTR9_2811 or KTR9_2852 or KTR9_3400 or KTR9_3898 or KTR9_3903 or KTR9_3922 or KTR9_4095 or KTR9_4297 or KTR9_4356 or KTR9_4412
   KEGG R00238

2. acetyl-CoA:3-methyl-2-oxobutanoate C-acetyltransferase (thioester-hydrolysing, carboxymethyl-forming), EC 2.3.3.13, 4.1.3.12
   H2O + acetyl-CoA(4-) + 3-methyl-2-oxobutanoate <=> H(+) + CoA + (2S)-2-isopropylmalate(2-)  (intracellular)
   Genes: KTR9_0379
   KEGG R01213

3. acetaldehyde:NAD+ oxidoreductase (CoA-acetylating), EC 1.2.1.10
   H(+) + NADH(2-) + acetyl-CoA(4-) <=> CoA + acetaldehyde + NAD(+)  (intracellular)
   Genes: KTR9_0811
   KEGG R00228

4. (S)-Lactate:NAD+ oxidoreductase, EC 1.1.1.27
   H(+) + NADH(2-) + pyruvate <=> (S)-lactate + NAD(+)  (intracellular)
   Genes: KTR9_0979 or KTR9_1577 or KTR9_3736
   KEGG R00703

5. (S)-Lactate:ferricytochrome-c 2-oxidoreductase, EC 1.1.2.3
   2 H(+) + pyruvate + 2 ferrocytochrome c <=> (S)-lactate + 2 ferricytochrome c  (intracellular)
   Genes: KTR9_1577 or KTR9_3736 or KTR9_0979
   KEGG R00196

6. (S)-Lactate:oxaloacetate oxidoreductase, EC 1.1.99.7
   pyruvate + (S)-malate <=> (S)-lactate + oxaloacetate  (intracellular)
   Genes: KTR9_0979 or KTR9_1577 or KTR9_3736
   KEGG R01447

7. GTP:oxaloacetate carboxy-lyase (adding GTP;phosphoenolpyruvate-forming), EC 4.1.1.32
   H(+) + oxaloacetate + GTP <=> CO(2) + GDP(2-) + phosphoenolpyruvate  (intracellular)
   Genes: KTR9_4320 or KTR9_2286
   KEGG R00431

8. pyruvate:thiamin diphosphate acetaldehydetransferase (decarboxylating), EC 1.2.4.1, 2.2.1.6, 4.1.1.1
   H(+) + H(+) + pyruvate + Thiamine diphosphate <=> CO(2) + 2-Hydroxyethyl-ThPP  (intracellular)
   Genes: KTR9_3112 or KTR9_2315 or KTR9_3268 or KTR9_3269 or KTR9_3968 or KTR9_0639 or KTR9_1724 or KTR9_4381
   KEGG R00014

9. R03270, EC 1.2.4.1
   H(+) + [Dihydrolipoyllysine-residue acetyltransferase] S-acetyldihydrolipoyllysine + Thiamine diphosphate <=> 2-Hydroxyethyl-ThPP + Enzyme N6-(lipoyl)lysine  (intracellular)
   Genes: KTR9_3112 or KTR9_0639 or KTR9_1724 or KTR9_4381
   KEGG R03270

10. enzyme N6-(dihydrolipoyl)lysine:NAD+ oxidoreductase, EC 1.8.1.4
   H(+) + NADH(2-) + Enzyme N6-(lipoyl)lysine <=> dihydrolipoylprotein + NAD(+)  (intracellular)
   Genes: KTR9_0639 or KTR9_1724 or KTR9_4381 or KTR9_3065 or KTR9_3112
   KEGG R07618

11. acetyl-CoA:enzyme N6-(dihydrolipoyl)lysine S-acetyltransferase, EC 2.3.1.12
   dihydrolipoylprotein + acetyl-CoA(4-) <=> CoA + [Dihydrolipoyllysine-residue acetyltransferase] S-acetyldihydrolipoyllysine  (intracellular)
   Genes: KTR9_0639 or KTR9_1724 or KTR9_3112 or KTR9_4381
   KEGG R02569

12. (S)-malate:NAD+ oxidoreductase, EC 1.1.1.299, 1.1.1.37, 1.1.1.38
   H(+) + NADH(2-) + oxaloacetate <=> NAD(+) + (S)-malate  (intracellular)
   Genes: KTR9_2656
   KEGG R00342

13. (S)-malate hydro-lyase (fumarate-forming), EC 4.2.1.2
   H2O + fumarate(2-) <=> (S)-malate  (intracellular)
   Genes: KTR9_1632 or KTR9_1633
   KEGG R01082

14. (S)-malate:NAD+ oxidoreductase (decarboxylating), EC 1.1.1.38, 1.1.1.39, 1.1.1.40, 4.1.1.3
   NAD(+) + (S)-malate <=> NADH(2-) + CO(2) + pyruvate  (intracellular)
   Genes: KTR9_0463
   KEGG R00214

15. ITP:oxaloacetate carboxy-lyase (adding ITP; phosphoenolpyruvate-forming), EC 4.1.1.32, 4.1.1.49
   H(+) + CO(2) + phosphoenolpyruvate + IDP <=> ITP(3-) + oxaloacetate  (intracellular)
   Genes: KTR9_4320 or KTR9_2286
   KEGG R00726

16. Pyruvate:carbon-dioxide ligase (ADP-forming), EC 6.4.1.1
   pyruvate + ATP + bicarbonate <=> H(+) + oxaloacetate + ADP + phosphate  (intracellular)
   Genes: KTR9_1743
   KEGG R00344

17. phosphate:oxaloacetate carboxy-lyase (adding phosphate;phosphoenolpyruvate-forming), EC 4.1.1.31
   H(+) + oxaloacetate + phosphate <=> CO(2) + H2O + phosphoenolpyruvate  (intracellular)
   Genes: KTR9_2286 or KTR9_4320
   KEGG R00345

18. pyruvate:ubiquinone oxidoreductase, EC 1.2.5.1
   H2O + pyruvate + Ubiquinone <=> CO(2) + acetate + Ubiquinol  (intracellular)
   Genes: KTR9_2672
   KEGG R03145

19. ATP:acetate phosphotransferase, EC 2.7.2.1, 2.7.2.15
   acetyl phosphate(2-) + ADP <=> acetate + ATP  (intracellular)
   Genes: KTR9_4256
   KEGG R00315

20. ATP:acetate adenylyltransferase, EC 6.2.1.1
   H(+) + acetate + ATP <=> diphosphate(3-) + acetyl AMP  (intracellular)
   Genes: KTR9_0072 or KTR9_0423 or KTR9_3996
   KEGG R00316

21. acetyl adenylate:CoA acetyltransferase, EC 6.2.1.1
   H(+) + AMP + acetyl-CoA(4-) <=> CoA + acetyl AMP  (intracellular)
   Genes: KTR9_0072 or KTR9_0423 or KTR9_3996
   KEGG R00236

22. diphosphate:acetate phosphotransferase, EC 2.7.2.12
   acetyl phosphate(2-) + phosphate <=> diphosphate(3-) + acetate  (intracellular)
   Genes: KTR9_4256
   KEGG R00320

23. Acetyl phosphate phosphohydrolase, EC 3.6.1.7
   H2O + acetyl phosphate(2-) <=> H(+) + acetate + phosphate  (intracellular)
   Genes: KTR9_2006
   KEGG R00317

24. Acetate:CoA ligase (ADP-forming), EC 6.2.1.13
   CoA + acetate + ATP <=> acetyl-CoA(4-) + ADP + phosphate  (intracellular)
   Genes: KTR9_0072 or KTR9_0423 or KTR9_3996
   KEGG R00229

25. acetyl-CoA:phosphate acetyltransferase, EC 2.3.1.8
   CoA + acetyl phosphate(2-) <=> acetyl-CoA(4-) + phosphate  (intracellular)
   Genes: KTR9_4257
   KEGG R00230

26. acetyl-CoA:glyoxylate C-acetyltransferase (thioester-hydrolysing, carboxymethyl-forming), EC 2.3.3.9, 4.1.3.2
   H2O + acetyl-CoA(4-) + glyoxylate <=> H(+) + CoA + (S)-malate  (intracellular)
   Genes: KTR9_2643
   KEGG R00472

27. (S)-Malate:(acceptor) oxidoreductase, EC 1.1.5.4, 1.1.99.16
   H(+) + FAD + (S)-malate <=> H(+) + FADH2 + oxaloacetate  (intracellular)
   Genes: KTR9_2059
   KEGG R01257

28. ATP:oxaloacetate carboxy-lyase (transphosphorylating;phosphoenolpyruvate-forming), EC 4.1.1.49
   CO(2) + ADP + phosphoenolpyruvate <=> ATP + oxaloacetate  (intracellular)
   Genes: KTR9_2286 or KTR9_4320
   KEGG R00341

29. oxaloacetate carboxy-lyase (pyruvate-forming), EC 1.1.1.38, 1.1.1.40, 4.1.1.-, 4.1.1.3
   H(+) + oxaloacetate <=> CO(2) + pyruvate  (intracellular)
   Genes: KTR9_1743
   KEGG R00217, R00219

30. pyruvate:ferredoxin 2-oxidoreductase (CoA-acetylating), EC 1.2.7.-, 1.2.7.1
   H(+) + CO(2) + reduced ferredoxin + acetyl-CoA(4-) <=> CoA + oxidized ferredoxin + pyruvate  (intracellular)
   Genes: KTR9_0639 or KTR9_1724 or KTR9_3112 or KTR9_4381
   KEGG R01196

31. ATP:pyruvate 2-O-phosphotransferase, EC 2.7.1.40
   pyruvate + ATP <=> H(+) + ADP + phosphoenolpyruvate  (intracellular)
   Genes: KTR9_2558 or KTR9_2937 or KTR9_3150 or KTR9_1985 or KTR9_1562 or KTR9_4153
   KEGG R00200

32. ATP:pyruvate,water phosphotransferase, EC 2.7.9.2
   H2O + pyruvate + ATP <=> 2 H(+) + AMP + phosphoenolpyruvate + phosphate  (intracellular)
   Genes: KTR9_1562 or KTR9_4153 or KTR9_2558 or KTR9_2937 or KTR9_3150
   KEGG R00199

33. NTP:pyruvate O2-phosphotransferase, EC 2.7.1.40
   pyruvate + ribonucleoside triphosphate <=> ribonucleoside diphosphate + phosphoenolpyruvate  (intracellular)
   Genes: KTR9_2558 or KTR9_2937 or KTR9_3150 or KTR9_1562 or KTR9_4153
   KEGG R02320

34. Acetyl-CoA:formate C-acetyltransferase, EC 1.97.1.4, 2.3.1.54
   CoA + pyruvate <=> acetyl-CoA(4-) + formate  (intracellular)
   Genes: KTR9_0639 or KTR9_1724 or KTR9_3112 or KTR9_4381
   KEGG R00212

35. Acetyl-CoA:carbon-dioxide ligase (ADP-forming), EC 6.4.1.2
   H(+) + malonyl-CoA(5-) + ADP + phosphate <=> acetyl-CoA(4-) + ATP + bicarbonate  (intracellular)
   Genes: KTR9_1252 or KTR9_1272 or KTR9_1770
   KEGG R00742

36. (S)-malate:NADP+ oxidoreductase, EC 1.1.1.299, 1.1.1.82
   H(+) + oxaloacetate + NADPH <=> NADP(+) + (S)-malate  (intracellular)
   Genes: KTR9_2656
   KEGG R00343

37. Succinate:ubiquinone oxidoreductase, EC 1.3.5.1
   succinate(2-) + Ubiquinone <=> Ubiquinol + fumarate(2-)  (intracellular)
   Genes: KTR9_1707 or KTR9_1708 or KTR9_1709 or KTR9_1710 or KTR9_2890 or KTR9_2891
   KEGG R02164

Genes: KTR9_3112, KTR9_2315, KTR9_3268, KTR9_3269, KTR9_3968, KTR9_0639, KTR9_1724, KTR9_4381, KTR9_0979, KTR9_1577, KTR9_3736, KTR9_2558, KTR9_2937, KTR9_3150, KTR9_1985, KTR9_1562, KTR9_4153, KTR9_3065, KTR9_4320, KTR9_2286, KTR9_1632, KTR9_1633, KTR9_2656, KTR9_1743, KTR9_0566, KTR9_1441, KTR9_1543, KTR9_1591, KTR9_1885, KTR9_2811, KTR9_2852, KTR9_3400, KTR9_3898, KTR9_3903, KTR9_3922, KTR9_4095, KTR9_4297, KTR9_4356, KTR9_4412, KTR9_0379, KTR9_0811, KTR9_4257, KTR9_4256, KTR9_0463, KTR9_2059, KTR9_2643, KTR9_2672, KTR9_0072, KTR9_0423, KTR9_3996, KTR9_1252, KTR9_1272, KTR9_1770, KTR9_2006, KTR9_1707, KTR9_1708, KTR9_1709, KTR9_1710, KTR9_2890, KTR9_2891